One subsystem of EMBL GEMs Komagataeibacter medellinensis NBRC 3288, a genome-scale metabolic model of Komagataeibacter medellinensis NBRC 3288: 7 reactions and 1 gene.
The model file names no subsystems; reactions are grouped by the subsystem or pathway that their identifiers have in BiGG, VMH, KEGG or MetaCyc, so a group may be only a fragment of its pathway.

- O2 + Ethanesulfonate + Flavin mononucleotide reduced => Acetaldehyde + FMN + H+ + H2O + Sulfite in the cytosol. FMN dependent monooxygenase  ethanesulfonate, encoded by WP_014104233.1.
- Methanesulfonate + O2 + Flavin mononucleotide reduced => Formaldehyde + FMN + H+ + H2O + Sulfite in the cytosol. FmnRD dependent monooxygenase  methanesulfonate, encoded by WP_014104233.1.
- O2 + Butanesulfonate + Flavin mononucleotide reduced => Butanal + FMN + H+ + H2O + Sulfite in the cytosol. FMN dependent monooxygenase  butanesulfonate, encoded by WP_014104233.1.
- O2 + Flavin mononucleotide reduced + Hexanesulfonate => FMN + H+ + H2O + Sulfite + Hexanal in the cytosol. FMN dependent monooxygenase  hexanesulfonate, encoded by WP_014104233.1.
- O2 + Taurine + Flavin mononucleotide reduced => FMN + H+ + H2O + Sulfite + Aminoacetaldehyde in the cytosol. FMN dependent monooxygenase  taurine, encoded by WP_014104233.1.
- O2 + Flavin mononucleotide reduced + Sulfoacetate => FMN + Glyoxylate + H+ + H2O + Sulfite in the cytosol. FMN dependent monooxygenase  sulfoacetate, encoded by WP_014104233.1.
- O2 + Flavin mononucleotide reduced + Isethionate => FMN + Glycolaldehyde + H+ + H2O + Sulfite in the cytosol. FMN dependent monooxygenase  isethionate, encoded by WP_014104233.1.

Subsystem: Phosphate and sulfur